A KEGG organism pathway
Organism: Columba livia (rock pigeon) (Eukaryotes > Animals > Birds > other Neoaves)
The steps and any description are KEGG's general ones. This genome's genes are matched to them by orthology.

## Reaction sequence 1
(1) GTP => Formamidopyrimidine nucleoside triphosphate. GTP + H2O <=> Formamidopyrimidine nucleoside triphosphate (R00428, EC 3.5.4.16). Catalysed by GTP cyclohydrolase IA: GCH1 (102088081).
(2) Formamidopyrimidine nucleoside triphosphate => 2,5-Diaminopyrimidine nucleoside triphosphate. Formamidopyrimidine nucleoside triphosphate + H2O <=> 2,5-Diaminopyrimidine nucleoside triphosphate + Formate (R05046, EC 3.5.4.16). Catalysed by GTP cyclohydrolase IA: GCH1.
(3) 2,5-Diaminopyrimidine nucleoside triphosphate <=> 2,5-Diamino-6-(5'-triphosphoryl-3',4'-trihydroxy-2'-oxopentyl)-amino-4-oxopyrimidine (R05048, EC 3.5.4.16). Catalysed by GTP cyclohydrolase IA: GCH1.
(4) 2,5-Diamino-6-(5'-triphosphoryl-3',4'-trihydroxy-2'-oxopentyl)-amino-4-oxopyrimidine => 7,8-Dihydroneopterin 3'-triphosphate. 7,8-Dihydroneopterin 3'-triphosphate + H2O <=> 2,5-Diamino-6-(5'-triphosphoryl-3',4'-trihydroxy-2'-oxopentyl)-amino-4-oxopyrimidine (R04639, EC 3.5.4.16). Catalysed by GTP cyclohydrolase IA: GCH1.
(5) 7,8-Dihydroneopterin 3'-triphosphate => 6-Pyruvoyltetrahydropterin. 7,8-Dihydroneopterin 3'-triphosphate <=> 6-Pyruvoyltetrahydropterin + Triphosphate (R04286, EC 4.2.3.12). Catalysed by 6-pyruvoyltetrahydropterin/6-carboxytetrahydropterin synthase: PTS (102088860).
(6) 6-Pyruvoyltetrahydropterin => Tetrahydrobiopterin. Tetrahydrobiopterin + 2 NADP+ <=> 6-Pyruvoyltetrahydropterin + 2 NADPH + 2 H+ (R08208, EC 1.1.1.153). Catalysed by sepiapterin reductase: SPR (102093579).

## Reaction sequence 2
(1) GTP => (8S)-3',8-Cyclo-7,8-dihydroguanosine 5'-triphosphate. GTP + S-Adenosyl-L-methionine + Reduced acceptor <=> (8S)-3',8-Cyclo-7,8-dihydroguanosine 5'-triphosphate + 5'-Deoxyadenosine + L-Methionine + Acceptor (R09394, EC 4.1.99.22). Catalysed by GTP 3',8-cyclase / cyclic pyranopterin monophosphate synthase: MOCS1 (102097278).
(2) (8S)-3',8-Cyclo-7,8-dihydroguanosine 5'-triphosphate => Precursor Z. (8S)-3',8-Cyclo-7,8-dihydroguanosine 5'-triphosphate + H2O <=> Precursor Z + Diphosphate (R11372, EC 4.6.1.17). Catalysed by GTP 3',8-cyclase / cyclic pyranopterin monophosphate synthase: MOCS1.
(3) Precursor Z => Molybdopterin. Precursor Z + 2 Thiocarboxy-[sulfur-carrier protein] <=> Molybdopterin + 2 Sulfur-carrier protein (R09395, EC 2.8.1.12). Catalysed by molybdopterin synthase catalytic subunit: MOCS2 (102091243).
(4) Molybdopterin => Adenylated molybdopterin. ATP + Molybdopterin <=> Diphosphate + Adenylated molybdopterin (R09726, EC 2.7.7.75). Catalysed by gephyrin: GPHN (102088727).
(5) Adenylated molybdopterin => Molybdoenzyme molybdenum cofactor. Adenylated molybdopterin + Molybdate <=> Molybdoenzyme molybdenum cofactor + AMP + H2O (R09735, EC 2.10.1.1). Catalysed by gephyrin: GPHN.

## Reaction sequence 3 (genes listed for only part of it)
(1) GTP => Formamidopyrimidine nucleoside triphosphate. Reaction R00428 (GCH1), as in step 1 of reaction sequence 1.
(2) Formamidopyrimidine nucleoside triphosphate => 2,5-Diaminopyrimidine nucleoside triphosphate. Reaction R05046 (GCH1), as in step 2 of reaction sequence 1.
(3) 2,5-Diaminopyrimidine nucleoside triphosphate => 2,5-Diamino-6-(5'-triphosphoryl-3',4'-trihydroxy-2'-oxopentyl)-amino-4-oxopyrimidine. Reaction R05048 (GCH1), as in step 3 of reaction sequence 1.
(4) 2,5-Diamino-6-(5'-triphosphoryl-3',4'-trihydroxy-2'-oxopentyl)-amino-4-oxopyrimidine => 7,8-Dihydroneopterin 3'-triphosphate. Reaction R04639 (GCH1), as in step 4 of reaction sequence 1.
(5) 7,8-Dihydroneopterin 3'-triphosphate => Dihydroneopterin phosphate. Reaction R04638. No gene is listed for this step.
(6) Dihydroneopterin phosphate => 7,8-Dihydroneopterin. Reaction R04621. No gene is listed for this step.
* Alternative to steps 5-6: 7,8-Dihydroneopterin 3'-triphosphate => 7,8-Dihydroneopterin. 7,8-Dihydroneopterin 3'-triphosphate + 3 H2O <=> 7,8-Dihydroneopterin + 3 Orthophosphate (R04620, EC 3.1.3.1). Catalysed by alkaline phosphatase: 102087425, 102087604, 102094747, ALPL (102096285).
(7) 7,8-Dihydroneopterin => 6-(Hydroxymethyl)-7,8-dihydropterin. Reaction R03504. No gene is listed for this step.
(8) 6-(Hydroxymethyl)-7,8-dihydropterin => 6-Hydroxymethyl-7,8-dihydropterin diphosphate. Reaction R03503. No gene is listed for this step.
(9) From the product of step 7: 6-(Hydroxymethyl)-7,8-dihydropterin => Dihydropteroate. Reaction R03066. No gene is listed for this step.
(10) From the product of step 8: 6-Hydroxymethyl-7,8-dihydropterin diphosphate => Dihydropteroate. Reaction R03067. No gene is listed for this step.
(11) Dihydropteroate => Dihydrofolate. ATP + Dihydropteroate + L-Glutamate <=> ADP + Orthophosphate + Dihydrofolate (R02237, EC 6.3.2.17). Catalysed by folylpolyglutamate synthase: FPGS (102089783).
(12) Dihydrofolate <=> Tetrahydrofolate. Tetrahydrofolate + NAD+ <=> Dihydrofolate + NADH + H+ (R00936, EC 1.5.1.3). Catalysed by dihydrofolate reductase: DHFR (102091775). Alternatively: Tetrahydrofolate + NADP+ <=> Dihydrofolate + NADPH + H+ (R00939, EC 1.5.1.3). Catalysed by dihydrofolate reductase: DHFR.

## Further reactions
* 7,8-Dihydroneopterin 3'-triphosphate => 6-Carboxy-5,6,7,8-tetrahydropterin. 7,8-Dihydroneopterin 3'-triphosphate + H2O <=> 6-Carboxy-5,6,7,8-tetrahydropterin + Acetaldehyde + Triphosphate (R09959, EC 4.1.2.50). Catalysed by 6-pyruvoyltetrahydropterin/6-carboxytetrahydropterin synthase: PTS.
* Dihydrofolate <=> Folate. Dihydrofolate + NAD+ <=> Folate + NADH + H+ (R02235, EC 1.5.1.3). Catalysed by dihydrofolate reductase: DHFR.
* Folate => Tetrahydrofolate. Tetrahydrofolate + 2 NAD+ <=> Folate + 2 NADH + 2 H+ (R00937, EC 1.5.1.3). Catalysed by dihydrofolate reductase: DHFR.
* Tetrahydrofolate <=> THF-L-glutamate. ATP + Tetrahydrofolate + L-Glutamate <=> ADP + Orthophosphate + THF-L-glutamate (R00942, EC 6.3.2.17). Catalysed by folylpolyglutamate synthase: FPGS.
* Folate => Tetrahydrofolate. Tetrahydrofolate + 2 NADP+ <=> Folate + 2 NADPH + 2 H+ (R00940, EC 1.5.1.3). Catalysed by dihydrofolate reductase: DHFR.
* Dihydrofolate <=> Folate. Dihydrofolate + NADP+ <=> Folate + NADPH + H+ (R02236, EC 1.5.1.3). Catalysed by dihydrofolate reductase: DHFR.
* 6-Pyruvoyltetrahydropterin => 6-Lactoyl-5,6,7,8-tetrahydropterin. 6-Lactoyl-5,6,7,8-tetrahydropterin + NADP+ <=> 6-Pyruvoyltetrahydropterin + NADPH + H+ (R04285, EC 1.1.1.184, 1.1.1.21). Catalysed by aldehyde reductase: 102085112, 102086315, 102088238; carbonyl reductase 1: 102094554.
* 6-Lactoyl-5,6,7,8-tetrahydropterin => Tetrahydrobiopterin. Tetrahydrobiopterin + NADP+ <=> 6-Lactoyl-5,6,7,8-tetrahydropterin + NADPH + H+ (R01813, EC 1.1.1.153). Catalysed by sepiapterin reductase: SPR.
* Tetrahydrobiopterin => 4a-Hydroxytetrahydrobiopterin. L-Phenylalanine + Tetrahydrobiopterin + Oxygen <=> L-Tyrosine + 4a-Hydroxytetrahydrobiopterin (R07211, EC 1.14.16.1). Catalysed by phenylalanine-4-hydroxylase: PAH (102092338).
* 4a-Hydroxytetrahydrobiopterin => Dihydrobiopterin. 4a-Hydroxytetrahydrobiopterin <=> Dihydrobiopterin + H2O (R04734, EC 4.2.1.96). Catalysed by 4a-hydroxytetrahydrobiopterin dehydratase: PCBD1 (102092729), PCBD2 (102092769).
* Dihydrobiopterin <=> Tetrahydrobiopterin. Dihydrobiopterin + NADH + H+ <=> Tetrahydrobiopterin + NAD+ (R01793, EC 1.5.1.34). Catalysed by dihydropteridine reductase: QDPR (102087391).
* Tetrahydrobiopterin => 4a-Hydroxytetrahydrobiopterin. L-Tyrosine + Tetrahydrobiopterin + Oxygen <=> 3,4-Dihydroxy-L-phenylalanine + 4a-Hydroxytetrahydrobiopterin (R07212, EC 1.14.16.2). Catalysed by tyrosine 3-monooxygenase: 102087146, TH (102092212), 110357291.
* Tetrahydrobiopterin => 4a-Hydroxytetrahydrobiopterin. L-Tryptophan + Tetrahydrobiopterin + Oxygen <=> 5-Hydroxy-L-tryptophan + 4a-Hydroxytetrahydrobiopterin (R07213, EC 1.14.16.4). Catalysed by tryptophan 5-monooxygenase: TPH2 (102092014), TPH1 (102095810).
* Dihydrobiopterin <=> Tetrahydrobiopterin. Dihydrobiopterin + NADPH + H+ <=> Tetrahydrobiopterin + NADP+ (R01794, EC 1.5.1.34). Catalysed by dihydropteridine reductase: QDPR.
* 7,8-Dihydrobiopterin => Tetrahydrobiopterin. Tetrahydrobiopterin + NADP+ <=> 7,8-Dihydrobiopterin + NADPH + H+ (R11765, EC 1.5.1.3). Catalysed by dihydrofolate reductase: DHFR.
* Sepiapterin => 7,8-Dihydrobiopterin. 7,8-Dihydrobiopterin + NADP+ <=> Sepiapterin + NADPH + H+ (R02975, EC 1.1.1.153, 1.1.1.184). Catalysed by sepiapterin reductase: SPR; carbonyl reductase 1: 102094554.
* 6-Pyruvoyltetrahydropterin => 6-(1'-Hydroxy-2'-oxopropyl)-tetrahydropterin. 6-(1'-Hydroxy-2'-oxopropyl)-tetrahydropterin + NADP+ <=> 6-Pyruvoyltetrahydropterin + NADPH + H+ (R11763, EC 1.1.1.153). Catalysed by sepiapterin reductase: SPR.
* 6-(1'-Hydroxy-2'-oxopropyl)-tetrahydropterin => Tetrahydrobiopterin. Tetrahydrobiopterin + NADP+ <=> 6-(1'-Hydroxy-2'-oxopropyl)-tetrahydropterin + NADPH + H+ (R11764, EC 1.1.1.21). Catalysed by aldehyde reductase: 102085112, 102086315, 102088238.
* Molybdoenzyme molybdenum cofactor => Thio-molybdenum cofactor. Molybdoenzyme molybdenum cofactor + L-Cysteine + Reduced acceptor + H+ <=> Thio-molybdenum cofactor + L-Alanine + H2O + Acceptor (R11583, EC 2.8.1.9). Catalysed by molybdenum cofactor sulfurtransferase: MOCOS (102094081).
* THF-polyglutamate <=> THF-polyglutamate. ATP + THF-polyglutamate(n) + L-Glutamate <=> ADP + Orthophosphate + THF-polyglutamate(n+1) (R04241, EC 6.3.2.17). Catalysed by folylpolyglutamate synthase: FPGS.
* THF-polyglutamate => Tetrahydrofolate. THF-polyglutamate + (n-1) H2O <=> Tetrahydrofolate + (n-1) L-Glutamate (R04242, EC 3.4.19.9). Catalysed by gamma-glutamyl hydrolase: GGH (102087830).

Name of this pathway: Folate biosynthesis - Columba livia (rock pigeon)
KEGG pathway clv00790
Class: Metabolism > Metabolism of cofactors and vitamins

## Modules complete in this genome
* Tetrahydrobiopterin biosynthesis, GTP => BH4 (M00842)
* Molybdenum cofactor biosynthesis, GTP => molybdenum cofactor (M00880)
